Organism: Triticum dicoccoides
Source: MapMan bin assignment (PLAZA 5.0)

Genes assigned to this bin (28):
LOC119284243, LOC119284605, LOC119287467, LOC119288534, LOC119291554, LOC119310199, LOC119312781, LOC119321415, LOC119327767, LOC119339430, LOC119341786, LOC119342196, LOC119348716, LOC119353716, LOC119362394, LOC119367489, TRIDC1AG045120, TRIDC3AG005270, TRIDC3BG005180, TRIDC3BG005220, TRIDC4BG049220, TRIDC5BG078670, TRIDC6AG000600, TRIDC6AG019380, TRIDC6BG025440,
TRIDC7AG022010, TRIDC7AG070560, TRIDC7AG070570

MapMan bin: Lipid metabolism > lipid degradation > phospholipase activities > phospholipase A2 activities > phospholipase A2 (pPLA2-II)
Identifier: 5.7.2.2.3
Parent bin: Lipid metabolism > lipid degradation > phospholipase activities > phospholipase A2 activities
